# Multi-process regulation > SnRK1 metabolic regulator system

Organism: Arabidopsis thaliana
Source: MapMan bin assignment (Mercator4 X4, Ensembl Plants 39)

Multi-process regulation > SnRK1 metabolic regulator system > SnRK1 kinase complex (6):
- AKINBETA1 (5'-AMP-activated protein kinase beta-2 subunit protein)
- AT1G69800 (Cystathionine beta-synthase (CBS) protein)
- AT2G28060 (5'-AMP-activated protein kinase beta-2 subunit protein)
- KIN10 (SNF1 kinase homolog 10)
- KIN11 (SNF1 kinase homolog 11)
- SnRK1.3 (SNF1-related protein kinase 1.3)

Multi-process regulation > SnRK1 metabolic regulator system > GRIK SnRK1-activating protein kinase (2):
- GRIK1 (geminivirus rep interacting kinase 1)
- GRIK2 (geminivirus rep interacting kinase 2)

Multi-process regulation > SnRK1 metabolic regulator system > FLZ SnRK1-interacting factor (18):
- AT3G63230 (senescence-associated-like protein (DUF581))
- AT5G47060 (hypothetical protein (DUF581))
- AT1G22160 (senescence-associated family protein (DUF581))
- AT1G53885 (linoleate 9S-lipoxygenase-4 protein, putative (DUF581))
- AT5G20700 (senescence-associated family protein, putative (DUF581))
- AT3G22550 (NAD(P)H-quinone oxidoreductase subunit, putative (DUF581))
- AT1G78020 (senescence-associated family protein, putative (DUF581))
- AT2G44670 (senescence-associated family protein (DUF581))
- AT4G39795 (hypothetical protein (DUF581))
- AT1G53903 (linoleate 9S-lipoxygenase-4 protein, putative (DUF581))
- AT4G17670 (senescence-associated family protein (DUF581))
- AT1G74940 (cyclin-dependent kinase, putative (DUF581))
- AT5G11460 (hypothetical protein (DUF581))
- AT5G65040 (senescence-associated family protein (DUF581))
- AT2G25690 (DUF581 family protein, putative (DUF581))
- AT1G19200 (cyclin-dependent kinase, putative (DUF581))
- AT3G63210 (mediator of aba-regulated dormancy protein (DUF581))
- AT5G49120 (DUF581 family protein, putative (DUF581))

Identifier: 27.3
Parent bin: Multi-process regulation
Child terms with annotated genes: Multi-process regulation > SnRK1 metabolic regulator system > SnRK1 kinase complex (6); Multi-process regulation > SnRK1 metabolic regulator system > GRIK SnRK1-activating protein kinase (2); Multi-process regulation > SnRK1 metabolic regulator system > FLZ SnRK1-interacting factor (18)
